A KEGG organism pathway
Organism: Paralcaligenes sp. KSB-10 (Prokaryotes > Bacteria > Betaproteobacteria > Paralcaligenes)
The steps and any description are KEGG's general ones. This genome's genes are matched to them by orthology.

Reaction sequence 1 (genes listed for only part of it):
Step 1: Oxaloacetate + Propanoyl-CoA <=> 2-Methylcitrate. 2-Methylcitrate + CoA <=> Propanoyl-CoA + Oxaloacetate + H2O (R00931, EC 2.3.3.5). Catalysed by 2-methylcitrate synthase: prpC (LSG25_09110).
Step 2: 2-Methylcitrate => 2-Methyl-trans-aconitate. Reaction R11263. No gene is listed for this step.
Step 3: 2-Methyl-trans-aconitate <=> (Z)-But-2-ene-1,2,3-tricarboxylate (R11264, EC 5.3.3.-). Catalysed by 2-methylaconitate isomerase: prpF (LSG25_12900).
Alternative to steps 2-3: 2-Methylcitrate => (Z)-But-2-ene-1,2,3-tricarboxylate. 2-Methylcitrate <=> (Z)-But-2-ene-1,2,3-tricarboxylate + H2O (R04424, EC 4.2.1.79). Catalysed by 2-methylcitrate dehydratase: LSG25_09115, LSG25_17725.
Step 4: (Z)-But-2-ene-1,2,3-tricarboxylate <=> (2S,3R)-3-Hydroxybutane-1,2,3-tricarboxylate. (2S,3R)-3-Hydroxybutane-1,2,3-tricarboxylate <=> (Z)-But-2-ene-1,2,3-tricarboxylate + H2O (R04425, EC 4.2.1.99). Catalysed by aconitate hydratase 2 / 2-methylisocitrate dehydratase: acnB (LSG25_09155).
Step 5: (2S,3R)-3-Hydroxybutane-1,2,3-tricarboxylate <=> Succinate. (2S,3R)-3-Hydroxybutane-1,2,3-tricarboxylate <=> Pyruvate + Succinate (R00409, EC 4.1.3.30). Catalysed by methylisocitrate lyase: prpB (LSG25_09105).
Step 6: Succinate => Fumarate. Quinone + Succinate <=> Hydroquinone + Fumarate (R02164, EC 1.3.5.1). Catalysed by succinate dehydrogenase flavoprotein subunit: sdhA (LSG25_09080); succinate dehydrogenase iron-sulfur subunit: LSG25_09075; succinate dehydrogenase cytochrome b subunit: sdhC (LSG25_09090); succinate dehydrogenase membrane anchor subunit: sdhD (LSG25_09085); succinate dehydrogenase flavoprotein subunit: LSG25_12730; succinate dehydrogenase iron-sulfur subunit: LSG25_12755; succinate dehydrogenase subunit C: LSG25_12750; succinate dehydrogenase subunit D: sdhC (LSG25_12745).
Step 7: Fumarate => (S)-Malate. (S)-Malate <=> Fumarate + H2O (R01082, EC 4.2.1.2). Catalysed by fumarate hydratase, class I: LSG25_07875, LSG25_20085; fumarate hydratase, class II: fumC (LSG25_02255).
Step 8: (S)-Malate => Oxaloacetate. (S)-Malate + NAD+ <=> Oxaloacetate + NADH + H+ (R00342, EC 1.1.1.37). Catalysed by malate dehydrogenase: LSG25_09100.

Further reactions:
Propenoyl-CoA <=> 3-Hydroxypropionyl-CoA. 3-Hydroxypropionyl-CoA <=> Propenoyl-CoA + H2O (R03045, EC 4.2.1.17). Catalysed by enoyl-CoA hydratase: LSG25_18095.
3-Oxopropanoate => Acetyl-CoA. 3-Oxopropanoate + CoA + NAD+ <=> Acetyl-CoA + CO2 + NADH + H+ (R00705, EC 1.2.1.18, 1.2.1.27). Catalysed by malonate-semialdehyde dehydrogenase (acetylating) / methylmalonate-semialdehyde dehydrogenase: LSG25_06405, LSG25_07675.
3-Oxopropanoate => Acetyl-CoA. 3-Oxopropanoate + CoA + NADP+ <=> Acetyl-CoA + CO2 + NADPH + H+ (R00706, EC 1.2.1.18). Catalysed by malonate-semialdehyde dehydrogenase (acetylating) / methylmalonate-semialdehyde dehydrogenase: LSG25_06405, LSG25_07675.
(R)-Methylmalonyl-CoA <=> Succinyl-CoA (R00833, EC 5.4.99.2). Catalysed by methylmalonyl-CoA mutase, N-terminal domain: LSG25_18350; methylmalonyl-CoA mutase, C-terminal domain: LSG25_18355.
Propanoyl-CoA <=> Propionyladenylate. Propionyladenylate + CoA <=> AMP + Propanoyl-CoA (R00926, EC 6.2.1.1, 6.2.1.17). Catalysed by acetyl-CoA synthetase: LSG25_06235, acs (LSG25_06345), LSG25_04915; propionyl-CoA synthetase: LSG25_06360.
Propionyladenylate <=> Propanoate. ATP + Propanoate <=> Diphosphate + Propionyladenylate (R01354, EC 6.2.1.1, 6.2.1.17). Catalysed by acetyl-CoA synthetase: LSG25_06235, acs, LSG25_04915; propionyl-CoA synthetase: LSG25_06360.
Propanoate <=> Propanoyl-CoA. ATP + Propanoate + CoA <=> ADP + Orthophosphate + Propanoyl-CoA (R00920, EC 6.2.1.13). Catalysed by acetate---CoA ligase (ADP-forming): LSG25_09435, LSG25_04870.
Propanoyl phosphate <=> Propanoyl-CoA. Propanoyl-CoA + Orthophosphate <=> Propanoyl phosphate + CoA (R00921, EC 2.3.1.8). Catalysed by phosphate acetyltransferase: pta (LSG25_08800).
Thiamin diphosphate + 2-Oxobutanoate => 2-(alpha-Hydroxypropyl)thiamine diphosphate. 2-Oxobutanoate + Thiamin diphosphate <=> 2-(alpha-Hydroxypropyl)thiamine diphosphate + CO2 (R10996, EC 1.2.4.4). Catalysed by 2-oxoisovalerate dehydrogenase E1 component subunit alpha: LSG25_01395; 2-oxoisovalerate dehydrogenase E1 component subunit beta: LSG25_01400.
2-(alpha-Hydroxypropyl)thiamine diphosphate + Enzyme N6-(lipoyl)lysine <=> Enzyme N6-(S-propyldihydrolipoyl)lysine + Thiamin diphosphate (R10997, EC 1.2.4.4). Catalysed by 2-oxoisovalerate dehydrogenase E1 component subunit alpha: LSG25_01395; 2-oxoisovalerate dehydrogenase E1 component subunit beta: LSG25_01400.
Enzyme N6-(S-propyldihydrolipoyl)lysine => Enzyme N6-(dihydrolipoyl)lysine + Propanoyl-CoA. Propanoyl-CoA + Enzyme N6-(dihydrolipoyl)lysine <=> CoA + Enzyme N6-(S-propyldihydrolipoyl)lysine (R10998, EC 2.3.1.168). Catalysed by 2-oxoisovalerate dehydrogenase E2 component (dihydrolipoyl transacylase): LSG25_01405.
Enzyme N6-(dihydrolipoyl)lysine => Enzyme N6-(lipoyl)lysine. Enzyme N6-(dihydrolipoyl)lysine + NAD+ <=> Enzyme N6-(lipoyl)lysine + NADH + H+ (R07618, EC 1.8.1.4). Catalysed by dihydrolipoyl dehydrogenase: lpdA (LSG25_09045), lpdA (LSG25_03075), LSG25_03115.
Propanoate <=> Propanoyl-CoA. Acetyl-CoA + Propanoate <=> Acetate + Propanoyl-CoA (R00928, EC 2.8.3.1). Catalysed by propionate CoA-transferase: LSG25_06700.
Propenoyl-CoA => Propanoyl-CoA. Propanoyl-CoA + NADP+ <=> Propenoyl-CoA + NADPH + H+ (R00919, EC 1.3.1.-). Catalysed by acrylyl-CoA reductase (NADPH): LSG25_16075, LSG25_11265.
3-Oxopropanoate <=> beta-Alanine. L-Alanine + 3-Oxopropanoate <=> Pyruvate + beta-Alanine (R00907, EC 2.6.1.18). Catalysed by beta-alanine--pyruvate transaminase: LSG25_19235.
beta-Alanine <=> 3-Oxopropanoate. beta-Alanine + 2-Oxoglutarate <=> 3-Oxopropanoate + L-Glutamate (R00908, EC 2.6.1.19). Catalysed by 4-aminobutyrate aminotransferase / (S)-3-amino-2-methylpropionate transaminase / 5-aminovalerate transaminase: gabT (LSG25_08975).
Acetyl-CoA => Malonyl-CoA. ATP + Acetyl-CoA + HCO3- <=> ADP + Orthophosphate + Malonyl-CoA (R00742, EC 6.4.1.2). Catalysed by acetyl-CoA carboxylase, biotin carboxylase subunit: LSG25_06075, accC (LSG25_11925); acetyl-CoA carboxylase carboxyl transferase subunit alpha: LSG25_06770; acetyl-CoA carboxylase carboxyl transferase subunit beta: accD (LSG25_06585); acetyl-CoA carboxylase biotin carboxyl carrier protein: LSG25_06080, accB (LSG25_11930).
Malonyl-CoA => Acetyl-CoA. Malonyl-CoA <=> Acetyl-CoA + CO2 (R00233, EC 4.1.1.9). Catalysed by malonyl-CoA decarboxylase: LSG25_07055.
(S)-Methylmalonate semialdehyde => Propanoyl-CoA. (S)-Methylmalonate semialdehyde + CoA + NAD+ <=> Propanoyl-CoA + CO2 + NADH + H+ (R00935, EC 1.2.1.27). Catalysed by malonate-semialdehyde dehydrogenase (acetylating) / methylmalonate-semialdehyde dehydrogenase: LSG25_06405, LSG25_07675.
Succinate <=> Succinyl-CoA. ATP + Succinate + CoA <=> ADP + Orthophosphate + Succinyl-CoA (R00405, EC 6.2.1.5). Catalysed by succinyl-CoA synthetase alpha subunit: sucD (LSG25_03815); succinyl-CoA synthetase beta subunit: sucC (LSG25_03820).
(S)-Lactate <=> Lactoyl-CoA. Lactoyl-CoA + Propanoate <=> (S)-Lactate + Propanoyl-CoA (R01449, EC 2.8.3.1). Catalysed by propionate CoA-transferase: LSG25_06700.

The pathway described above: Propanoate metabolism - Paralcaligenes sp. KSB-10
KEGG pathway park00640
Class: Metabolism > Carbohydrate metabolism

Modules complete in this genome:
Methylcitrate cycle (M00982)
